A KEGG organism pathway
Organism: Durio zibethinus (durian) (Eukaryotes > Plants > Eudicots > Mallow family)
The steps and any description are KEGG's general ones. This genome's genes are matched to them by orthology.

[Interactions and regulation (reference wiring, genes placed by orthology)]
* 4-Aminobutanoate is linked to 111293832 [SLC32A]/111317757 [SLC32A] (relation type not given).
* Glycine is linked to 111293832 [SLC32A]/111317757 [SLC32A] (relation type not given).

[Genes]
* 111282915: guanine nucleotide-binding protein subunit beta-2-like [K04536]
* 111296712: guanine nucleotide-binding protein subunit beta-2-like [K04536]
* 111308869: guanine nucleotide-binding protein subunit beta-2 [K04536]
* 111293832: amino acid transporter AVT1A [K15015]
* 111317757: amino acid transporter AVT1I-like [K15015]

This pathway is Neuroactive ligand signaling - Durio zibethinus (durian).
KEGG pathway dzi04082
Class: Environmental Information Processing > Signaling molecules and interaction
